AMP biosynthesis via de novo pathway in Thiobacillus denitrificans ATCC 25259

Class: Purine metabolism. Proteins placed by automatic annotation (unreviewed entries).

Sub-pathway: AMP from IMP
Step 2 of 2: adenylosuccinate lyase (EC 4.3.2.2). Genes: Tbd_0518 (Q3SLE2)
  N(6)-(1,2-dicarboxyethyl)-AMP = fumarate + AMP [RHEA:16853]
  (2S)-2-[5-amino-1-(5-phospho-beta-D-ribosyl)imidazole-4-carboxamido]succinate = 5-amino-1-(5-phospho-beta-D-ribosyl)imidazole-4-carboxamide + fumarate [RHEA:23920]
